Transport, extracellular in Paeniclostridium sordellii UMC4404 (part 2 of 2)
Subsystem of AGORA2 Paeniclostridium sordellii UMC4404, a genome-scale metabolic model of Paeniclostridium sordellii UMC4404, version 2.01. It holds 150 reactions and 130 genes.
Reactions are grouped by the subsystem they have in other AGORA2 strains.

reaction | equation | compartment | EC | gene rule | PMID
GLYLEUPEPT1tc: Transport of Glycylleucine by the Apical Pept1 Amino Acid Transporters | Glycylleucine [extracellular] + H+ [extracellular] → Glycylleucine [cytoplasm] + H+ [cytoplasm] | several | - | Paeniclostridium_sordellii_UMC4404__.RAST.CDS.1363 or Paeniclostridium_sordellii_UMC4404__.RAST.CDS.2901 or Paeniclostridium_sordellii_UMC4404__.RAST.CDS.2899 or Paeniclostridium_sordellii_UMC4404__.RAST.CDS.1362 or Paeniclostridium_sordellii_UMC4404__.RAST.CDS.2900 or Paeniclostridium_sordellii_UMC4404__.RAST.CDS.1248 or Paeniclostridium_sordellii_UMC4404__.RAST.CDS.1999 or Paeniclostridium_sordellii_UMC4404__.RAST.CDS.2895 or Paeniclostridium_sordellii_UMC4404__.RAST.CDS.2896 or Paeniclostridium_sordellii_UMC4404__.RAST.CDS.568 or Paeniclostridium_sordellii_UMC4404__.RAST.CDS.563 or Paeniclostridium_sordellii_UMC4404__.RAST.CDS.1643 | -
GLYMETabc: Glycyl-L-methionine transport via ABC system | ATP [cytoplasm] + Glycyl-L-methionine [extracellular] + H2O [cytoplasm] → ADP [cytoplasm] + Glycyl-L-methionine [cytoplasm] + H+ [cytoplasm] + phosphate [cytoplasm] | several | - | Paeniclostridium_sordellii_UMC4404__.RAST.CDS.1363 or Paeniclostridium_sordellii_UMC4404__.RAST.CDS.2901 or Paeniclostridium_sordellii_UMC4404__.RAST.CDS.2899 or Paeniclostridium_sordellii_UMC4404__.RAST.CDS.2900 or Paeniclostridium_sordellii_UMC4404__.RAST.CDS.1362 or Paeniclostridium_sordellii_UMC4404__.RAST.CDS.2895 or Paeniclostridium_sordellii_UMC4404__.RAST.CDS.1248 or Paeniclostridium_sordellii_UMC4404__.RAST.CDS.1999 or Paeniclostridium_sordellii_UMC4404__.RAST.CDS.563 or Paeniclostridium_sordellii_UMC4404__.RAST.CDS.568 or Paeniclostridium_sordellii_UMC4404__.RAST.CDS.2896 or Paeniclostridium_sordellii_UMC4404__.RAST.CDS.1643 | -
GLYPHEabc: Glycyl-L-phenylalanine transport via ABC system | ATP [cytoplasm] + Glycylphenylalanine [extracellular] + H2O [cytoplasm] → ADP [cytoplasm] + Glycylphenylalanine [cytoplasm] + H+ [cytoplasm] + phosphate [cytoplasm] | several | - | Paeniclostridium_sordellii_UMC4404__.RAST.CDS.1363 or Paeniclostridium_sordellii_UMC4404__.RAST.CDS.2901 or Paeniclostridium_sordellii_UMC4404__.RAST.CDS.2899 or Paeniclostridium_sordellii_UMC4404__.RAST.CDS.1362 or Paeniclostridium_sordellii_UMC4404__.RAST.CDS.2900 or Paeniclostridium_sordellii_UMC4404__.RAST.CDS.2895 or Paeniclostridium_sordellii_UMC4404__.RAST.CDS.1248 or Paeniclostridium_sordellii_UMC4404__.RAST.CDS.1999 or Paeniclostridium_sordellii_UMC4404__.RAST.CDS.563 or Paeniclostridium_sordellii_UMC4404__.RAST.CDS.568 or Paeniclostridium_sordellii_UMC4404__.RAST.CDS.2896 or Paeniclostridium_sordellii_UMC4404__.RAST.CDS.1643 | -
GLYPROabc: Glycyl-L-proline transport via ABC system | ATP [cytoplasm] + Glycylproline [extracellular] + H2O [cytoplasm] → ADP [cytoplasm] + Glycylproline [cytoplasm] + H+ [cytoplasm] + phosphate [cytoplasm] | several | - | Paeniclostridium_sordellii_UMC4404__.RAST.CDS.1363 or Paeniclostridium_sordellii_UMC4404__.RAST.CDS.2901 or Paeniclostridium_sordellii_UMC4404__.RAST.CDS.2899 or Paeniclostridium_sordellii_UMC4404__.RAST.CDS.1362 or Paeniclostridium_sordellii_UMC4404__.RAST.CDS.2900 or Paeniclostridium_sordellii_UMC4404__.RAST.CDS.2895 or Paeniclostridium_sordellii_UMC4404__.RAST.CDS.1999 or Paeniclostridium_sordellii_UMC4404__.RAST.CDS.1248 or Paeniclostridium_sordellii_UMC4404__.RAST.CDS.1643 or Paeniclostridium_sordellii_UMC4404__.RAST.CDS.563 or Paeniclostridium_sordellii_UMC4404__.RAST.CDS.568 or Paeniclostridium_sordellii_UMC4404__.RAST.CDS.2896 | -
GLYTYRabc: Glycyl-L-tyrosine transport via ABC system | ATP [cytoplasm] + Glycyl-L-tyrosine [extracellular] + H2O [cytoplasm] → ADP [cytoplasm] + Glycyl-L-tyrosine [cytoplasm] + H+ [cytoplasm] + phosphate [cytoplasm] | several | - | Paeniclostridium_sordellii_UMC4404__.RAST.CDS.2901 or Paeniclostridium_sordellii_UMC4404__.RAST.CDS.1363 or Paeniclostridium_sordellii_UMC4404__.RAST.CDS.2899 or Paeniclostridium_sordellii_UMC4404__.RAST.CDS.1362 or Paeniclostridium_sordellii_UMC4404__.RAST.CDS.2900 or Paeniclostridium_sordellii_UMC4404__.RAST.CDS.2896 or Paeniclostridium_sordellii_UMC4404__.RAST.CDS.563 or Paeniclostridium_sordellii_UMC4404__.RAST.CDS.568 or Paeniclostridium_sordellii_UMC4404__.RAST.CDS.1643 or Paeniclostridium_sordellii_UMC4404__.RAST.CDS.1999 or Paeniclostridium_sordellii_UMC4404__.RAST.CDS.1248 or Paeniclostridium_sordellii_UMC4404__.RAST.CDS.2895 | -
GLYt2: glycine transport in via proton symport | Glycine [extracellular] + H+ [extracellular] → Glycine [cytoplasm] + H+ [cytoplasm] | several | - | Paeniclostridium_sordellii_UMC4404__.RAST.CDS.1302 | -
GLYt4r: glycine reversible transport via sodium symport | Glycine [extracellular] + Sodium [extracellular] ⇌ Glycine [cytoplasm] + Sodium [cytoplasm] | several | - | Paeniclostridium_sordellii_UMC4404__.RAST.CDS.1775 or Paeniclostridium_sordellii_UMC4404__.RAST.CDS.468 | -
H2Ot: H2O Transport via Diffusion | H2O [extracellular] ⇌ H2O [cytoplasm] | several | - | - | -
H2td: hydrogen transport | Hydrogen [cytoplasm] ⇌ Hydrogen [extracellular] | several | - | - | -
HEMEti: Heme transport via ABC system | ATP [cytoplasm] + H2O [cytoplasm] + Protoheme [extracellular] → ADP [cytoplasm] + H+ [cytoplasm] + Protoheme [cytoplasm] + phosphate [cytoplasm] | several | 3.6.3.41 | - | -
HEXSabc: hexanesulfonate transport via ABC system | ATP [cytoplasm] + H2O [cytoplasm] + hexanesulfonate [extracellular] → ADP [cytoplasm] + H+ [cytoplasm] + hexanesulfonate [cytoplasm] + phosphate [cytoplasm] | several | - | Paeniclostridium_sordellii_UMC4404__.RAST.CDS.92 and Paeniclostridium_sordellii_UMC4404__.RAST.CDS.2421 and unknown gene | -
HG2abc: Mercury (Hg+2) ABC transporter | ATP [cytoplasm] + H2O [cytoplasm] + Hg2+ [cytoplasm] → ADP [cytoplasm] + H+ [cytoplasm] + Hg2+ [extracellular] + phosphate [cytoplasm] | several | - | Paeniclostridium_sordellii_UMC4404__.RAST.CDS.3357 or Paeniclostridium_sordellii_UMC4404__.RAST.CDS.3278 or Paeniclostridium_sordellii_UMC4404__.RAST.CDS.1460 or Paeniclostridium_sordellii_UMC4404__.RAST.CDS.2466 or Paeniclostridium_sordellii_UMC4404__.RAST.CDS.3187 | -
HISt2r: L-histidine reversible transport via proton symport | H+ [extracellular] + L-histidine [extracellular] ⇌ H+ [cytoplasm] + L-histidine [cytoplasm] | several | - | - | -
HYXNti: Hypoxanthine transport irreversible | Hypoxanthine [extracellular] → Hypoxanthine [cytoplasm] | several | - | Paeniclostridium_sordellii_UMC4404__.RAST.CDS.3136 or Paeniclostridium_sordellii_UMC4404__.RAST.CDS.3134 or Paeniclostridium_sordellii_UMC4404__.RAST.CDS.2613 | -
ILEt2r: L-isoleucine reversible transport via proton symport | H+ [extracellular] + L-isoleucine [extracellular] ⇌ H+ [cytoplasm] + L-isoleucine [cytoplasm] | several | - | Paeniclostridium_sordellii_UMC4404__.RAST.CDS.587 or Paeniclostridium_sordellii_UMC4404__.RAST.CDS.2479 or Paeniclostridium_sordellii_UMC4404__.RAST.CDS.2402 | -
INDOLEt2r: Indole transport via proton symport, reversible | H+ [extracellular] + Indole [extracellular] ⇌ H+ [cytoplasm] + Indole [cytoplasm] | several | - | - | -
INSt2: Inosine Transport in via Proton Symport, Reversible | H+ [extracellular] + Inosine [extracellular] ⇌ H+ [cytoplasm] + Inosine [cytoplasm] | several | - | Paeniclostridium_sordellii_UMC4404__.RAST.CDS.1733 or Paeniclostridium_sordellii_UMC4404__.RAST.CDS.1721 | -
ISETACabc: isethionate transport via ABC system | ATP [cytoplasm] + H2O [cytoplasm] + Isethionic acid [extracellular] → ADP [cytoplasm] + H+ [cytoplasm] + Isethionic acid [cytoplasm] + phosphate [cytoplasm] | several | - | Paeniclostridium_sordellii_UMC4404__.RAST.CDS.92 and Paeniclostridium_sordellii_UMC4404__.RAST.CDS.2421 and unknown gene | -
ISOBUTt2r: Isobutyrate transport via proton symport | H+ [extracellular] + Isobutyrate, 2-Methylpropanoate [extracellular] ⇌ H+ [cytoplasm] + Isobutyrate, 2-Methylpropanoate [cytoplasm] | several | - | - | -
ISOCAPRt2r: Isocaproate transport via proton symport | H+ [extracellular] + Isocaproate [extracellular] ⇌ H+ [cytoplasm] + Isocaproate [cytoplasm] | several | - | - | -
ISOVALt2r: Isovalerate transport via proton symport | H+ [extracellular] + Isovalerate, 3-Methylbutanoate [extracellular] ⇌ H+ [cytoplasm] + Isovalerate, 3-Methylbutanoate [cytoplasm] | several | - | - | -
LCYSTabc: L-cysteate transport via ABC system | L-cysteate(1-) [extracellular] + ATP [cytoplasm] + H2O [cytoplasm] → L-cysteate(1-) [cytoplasm] + ADP [cytoplasm] + H+ [cytoplasm] + phosphate [cytoplasm] | several | - | Paeniclostridium_sordellii_UMC4404__.RAST.CDS.92 and unknown gene and Paeniclostridium_sordellii_UMC4404__.RAST.CDS.2421 | -
LEUt2r: L-leucine reversible transport via proton symport | H+ [extracellular] + L-leucine [extracellular] ⇌ H+ [cytoplasm] + L-leucine [cytoplasm] | several | - | Paeniclostridium_sordellii_UMC4404__.RAST.CDS.2402 or Paeniclostridium_sordellii_UMC4404__.RAST.CDS.2479 or Paeniclostridium_sordellii_UMC4404__.RAST.CDS.587 | -
LYSt2r: L-lysine reversible transport via proton symport | H+ [extracellular] + L-lysine [extracellular] ⇌ H+ [cytoplasm] + L-lysine [cytoplasm] | several | - | Paeniclostridium_sordellii_UMC4404__.RAST.CDS.2735 | -
MALTpts: maltose transport via PEP:Pyr PTS | Maltose [extracellular] + Phosphoenolpyruvate [cytoplasm] → Maltose 6-phosphate [cytoplasm] + Pyruvate [cytoplasm] | several | - | unknown gene and (Paeniclostridium_sordellii_UMC4404__.RAST.CDS.3035 or Paeniclostridium_sordellii_UMC4404__.RAST.CDS.910) and Paeniclostridium_sordellii_UMC4404__.RAST.CDS.2219 and (Paeniclostridium_sordellii_UMC4404__.RAST.CDS.3035 or Paeniclostridium_sordellii_UMC4404__.RAST.CDS.910) | -
MANpts: D-mannose transport via PEP:Pyr PTS | D-Mannose [extracellular] + Phosphoenolpyruvate [cytoplasm] → D-Mannose 6-phosphate [cytoplasm] + Pyruvate [cytoplasm] | several | - | Paeniclostridium_sordellii_UMC4404__.RAST.CDS.2219 and unknown genes and Paeniclostridium_sordellii_UMC4404__.RAST.CDS.2227 | -
METALAabc: L-methionyl-L-alanine transport via ABC system | ATP [cytoplasm] + H2O [cytoplasm] + L-methionyl-L-alanine [extracellular] → ADP [cytoplasm] + H+ [cytoplasm] + L-methionyl-L-alanine [cytoplasm] + phosphate [cytoplasm] | several | - | Paeniclostridium_sordellii_UMC4404__.RAST.CDS.2901 or Paeniclostridium_sordellii_UMC4404__.RAST.CDS.1363 or Paeniclostridium_sordellii_UMC4404__.RAST.CDS.2899 or Paeniclostridium_sordellii_UMC4404__.RAST.CDS.1362 or Paeniclostridium_sordellii_UMC4404__.RAST.CDS.2900 or Paeniclostridium_sordellii_UMC4404__.RAST.CDS.1248 or Paeniclostridium_sordellii_UMC4404__.RAST.CDS.1999 or Paeniclostridium_sordellii_UMC4404__.RAST.CDS.2895 or Paeniclostridium_sordellii_UMC4404__.RAST.CDS.2896 or Paeniclostridium_sordellii_UMC4404__.RAST.CDS.568 or Paeniclostridium_sordellii_UMC4404__.RAST.CDS.563 or Paeniclostridium_sordellii_UMC4404__.RAST.CDS.1643 | -
METt2r: L-methionine reversible transport via proton symport | H+ [extracellular] + L-methionine [extracellular] ⇌ H+ [cytoplasm] + L-methionine [cytoplasm] | several | - | - | -
MK7te: Menaquinone secretion (menaquinone 7) | Menaquinone 7 [extracellular] → Menaquinone 7 [cytoplasm] | several | - | - | -
MNLpts: mannitol transport via PEP:Pyr PTS | D-Mannitol [extracellular] + Phosphoenolpyruvate [cytoplasm] → D-Mannitol 1-phosphate [cytoplasm] + Pyruvate [cytoplasm] | several | - | unknown genes and Paeniclostridium_sordellii_UMC4404__.RAST.CDS.2219 | -
MNt2: manganese transport in via proton symport | H+ [extracellular] + Mn2+ [extracellular] → H+ [cytoplasm] + Mn2+ [cytoplasm] | several | - | - | -
MOPSabc: MOPS transport via ABC system | ATP [cytoplasm] + H2O [cytoplasm] + 3-(n-Morpholino)Propanesulfonic Acid [extracellular] → ADP [cytoplasm] + H+ [cytoplasm] + 3-(n-Morpholino)Propanesulfonic Acid [cytoplasm] + phosphate [cytoplasm] | several | - | Paeniclostridium_sordellii_UMC4404__.RAST.CDS.92 and unknown gene and Paeniclostridium_sordellii_UMC4404__.RAST.CDS.2421 | -
MSO3abc: methanesulfonate transport via ABC system (periplasm) | ATP [cytoplasm] + H2O [cytoplasm] + methanesulfonate [extracellular] → ADP [cytoplasm] + H+ [cytoplasm] + methanesulfonate [cytoplasm] + phosphate [cytoplasm] | several | - | Paeniclostridium_sordellii_UMC4404__.RAST.CDS.2421 and unknown gene and Paeniclostridium_sordellii_UMC4404__.RAST.CDS.92 | -
NACt2r: Nicotinic acid transport by proton symport reversible | H+ [cytoplasm] + Nicotinate [cytoplasm] ⇌ H+ [extracellular] + Nicotinate [extracellular] | several | - | - | -
NAt3_1: Sodium Proton Antiporter (H:Na Is 1:1) | H+ [extracellular] + Sodium [cytoplasm] ⇌ H+ [cytoplasm] + Sodium [extracellular] | several | - | Paeniclostridium_sordellii_UMC4404__.RAST.CDS.1463 or ((Paeniclostridium_sordellii_UMC4404__.RAST.CDS.837 or Paeniclostridium_sordellii_UMC4404__.RAST.CDS.1524 or Paeniclostridium_sordellii_UMC4404__.RAST.CDS.982) and unknown gene) | -
NH4tb: Transport of Ammonium ion | Ammonium [extracellular] ⇌ Ammonium [cytoplasm] | several | 3.2.1.18 | - | -
O2t5i: O2 transport in via diffusion | O2 [extracellular] → O2 [cytoplasm] | several | - | - | -
PACt2r: phenylacetate transport in via proton symporter | H+ [extracellular] + phenylacetate [extracellular] ⇌ H+ [cytoplasm] + phenylacetate [cytoplasm] | several | - | - | -
PBt: Lead (Pb+2) ABC transporter | ATP [cytoplasm] + H2O [cytoplasm] + Lead [cytoplasm] → ADP [cytoplasm] + H+ [cytoplasm] + Lead [extracellular] + phosphate [cytoplasm] | several | - | Paeniclostridium_sordellii_UMC4404__.RAST.CDS.3187 or Paeniclostridium_sordellii_UMC4404__.RAST.CDS.1460 or Paeniclostridium_sordellii_UMC4404__.RAST.CDS.3278 or Paeniclostridium_sordellii_UMC4404__.RAST.CDS.2466 or Paeniclostridium_sordellii_UMC4404__.RAST.CDS.3357 | -
PHEt2r: L-phenylalanine reversible transport via proton symport | H+ [extracellular] + L-phenylalanine [extracellular] ⇌ H+ [cytoplasm] + L-phenylalanine [cytoplasm] | several | - | - | -
PHPYRt2r: Phenylpyruvate transport in via proton symport reversible | H+ [extracellular] + keto-phenylpyruvate [extracellular] ⇌ H+ [cytoplasm] + keto-phenylpyruvate [cytoplasm] | several | - | - | -
PIabc: phosphate transport via ABC system | ATP [cytoplasm] + H2O [cytoplasm] + phosphate [extracellular] → ADP [cytoplasm] + H+ [cytoplasm] + 2 phosphate [cytoplasm] | several | 3.6.3.27 | Paeniclostridium_sordellii_UMC4404__.RAST.CDS.2839 and (Paeniclostridium_sordellii_UMC4404__.RAST.CDS.295 or Paeniclostridium_sordellii_UMC4404__.RAST.CDS.2841) and Paeniclostridium_sordellii_UMC4404__.RAST.CDS.2840 and Paeniclostridium_sordellii_UMC4404__.RAST.CDS.2838 | -
PIt7ir | 3 Sodium [extracellular] + phosphate [extracellular] → 3 Sodium [cytoplasm] + phosphate [cytoplasm] | several | - | Paeniclostridium_sordellii_UMC4404__.RAST.CDS.2695 or Paeniclostridium_sordellii_UMC4404__.RAST.CDS.455 or Paeniclostridium_sordellii_UMC4404__.RAST.CDS.2852 or Paeniclostridium_sordellii_UMC4404__.RAST.CDS.974 | -
PNTOt4: Pantothenate sodium symporter | Sodium [extracellular] + (R)-Pantothenate [extracellular] → Sodium [cytoplasm] + (R)-Pantothenate [cytoplasm] | several | - | Paeniclostridium_sordellii_UMC4404__.RAST.CDS.1885 | -
PPAt2r: Propionate transport via proton symport reversible | H+ [cytoplasm] + Propionate [cytoplasm] ⇌ H+ [extracellular] + Propionate [extracellular] | several | - | - | -
PROabc: L-proline transport via ABC system | ATP [cytoplasm] + H2O [cytoplasm] + L-proline [extracellular] → ADP [cytoplasm] + H+ [cytoplasm] + phosphate [cytoplasm] + L-proline [cytoplasm] | several | - | Paeniclostridium_sordellii_UMC4404__.RAST.CDS.245 | -
PROt2r: L-Proline Reversible Transport via Proton Symport | H+ [extracellular] + L-proline [extracellular] ⇌ H+ [cytoplasm] + L-proline [cytoplasm] | several | - | - | -
PTRCabc: Putrescine-ABC transport | ATP [cytoplasm] + H2O [cytoplasm] + Putrescine [extracellular] → ADP [cytoplasm] + H+ [cytoplasm] + phosphate [cytoplasm] + Putrescine [cytoplasm] | several | 3.6.3.31 | unknown gene and Paeniclostridium_sordellii_UMC4404__.RAST.CDS.109 and Paeniclostridium_sordellii_UMC4404__.RAST.CDS.110 and (Paeniclostridium_sordellii_UMC4404__.RAST.CDS.1160 or Paeniclostridium_sordellii_UMC4404__.RAST.CDS.108) and unknown genes and (Paeniclostridium_sordellii_UMC4404__.RAST.CDS.246 or Paeniclostridium_sordellii_UMC4404__.RAST.CDS.111) | -
Q8abc: Ubiquinone-8 uptake via ABC transporter | ATP [cytoplasm] + H2O [cytoplasm] + Ubiquinone-8 [extracellular] → ADP [cytoplasm] + H+ [cytoplasm] + phosphate [cytoplasm] + Ubiquinone-8 [cytoplasm] | several | - | - | -
RIBFLVt2r: riboflavin transport in via proton symport reversible | H+ [extracellular] + Riboflavin [extracellular] ⇌ H+ [cytoplasm] + Riboflavin [cytoplasm] | several | - | Paeniclostridium_sordellii_UMC4404__.RAST.CDS.3097 | -
SALCpts: salicin transport via PEP:Pyr PTS | Phosphoenolpyruvate [cytoplasm] + Salicin [extracellular] → Pyruvate [cytoplasm] + Salicin 6-phosphate [cytoplasm] | several | - | unknown genes and Paeniclostridium_sordellii_UMC4404__.RAST.CDS.2219 | -
SBTpts: D sorbitol transport via PEPPyr PTS | Phosphoenolpyruvate [cytoplasm] + D-glucitol [extracellular] → Pyruvate [cytoplasm] + D-Sorbitol 6-phosphate [cytoplasm] | several | - | unknown genes and Paeniclostridium_sordellii_UMC4404__.RAST.CDS.2219 and unknown gene | -
SERt2r: L-serine reversible transport via proton symport | H+ [extracellular] + L-serine [extracellular] ⇌ H+ [cytoplasm] + L-serine [cytoplasm] | several | - | Paeniclostridium_sordellii_UMC4404__.RAST.CDS.1302 | -
SHEMEabc: Siroheme transport via ABC system | ATP [cytoplasm] + H2O [cytoplasm] + Siroheme [extracellular] → ADP [cytoplasm] + H+ [cytoplasm] + phosphate [cytoplasm] + Siroheme [cytoplasm] | several | - | - | -
SO4t2: sulfate transport in via proton symport | H+ [extracellular] + sulfate [extracellular] ⇌ H+ [cytoplasm] + sulfate [cytoplasm] | several | - | Paeniclostridium_sordellii_UMC4404__.RAST.CDS.2593 | -
SPMDabc: spermidine transport via ABC system | ATP [cytoplasm] + H2O [cytoplasm] + Spermidine [extracellular] → ADP [cytoplasm] + H+ [cytoplasm] + phosphate [cytoplasm] + Spermidine [cytoplasm] | several | 3.6.3.31 | unknown genes and (Paeniclostridium_sordellii_UMC4404__.RAST.CDS.246 or Paeniclostridium_sordellii_UMC4404__.RAST.CDS.111) and Paeniclostridium_sordellii_UMC4404__.RAST.CDS.109 and unknown gene and Paeniclostridium_sordellii_UMC4404__.RAST.CDS.110 and (Paeniclostridium_sordellii_UMC4404__.RAST.CDS.1160 or Paeniclostridium_sordellii_UMC4404__.RAST.CDS.108) | -
SUCCt2r: succinate transport via proton symport | H+ [extracellular] + Succinate [extracellular] ⇌ H+ [cytoplasm] + Succinate [cytoplasm] | several | - | - | -
SUCpts: sucrose transport via PEP:Pyr PTS | Phosphoenolpyruvate [cytoplasm] + Sucrose [extracellular] → Pyruvate [cytoplasm] + Sucrose 6-phosphate [cytoplasm] | several | 2.7.1.69 | unknown genes and Paeniclostridium_sordellii_UMC4404__.RAST.CDS.2219 | -
SULFACabc: sulfoacetate transport via ABC system | ATP [cytoplasm] + H2O [cytoplasm] + sulfoacetate [extracellular] → ADP [cytoplasm] + H+ [cytoplasm] + phosphate [cytoplasm] + sulfoacetate [cytoplasm] | several | - | Paeniclostridium_sordellii_UMC4404__.RAST.CDS.2421 and unknown gene and Paeniclostridium_sordellii_UMC4404__.RAST.CDS.92 | -
TAURabc: taurine transport via ABC system | ATP [cytoplasm] + H2O [cytoplasm] + Taurine [extracellular] → ADP [cytoplasm] + H+ [cytoplasm] + phosphate [cytoplasm] + Taurine [cytoplasm] | several | 3.6.3.36 | unknown gene and Paeniclostridium_sordellii_UMC4404__.RAST.CDS.2421 and Paeniclostridium_sordellii_UMC4404__.RAST.CDS.92 | -
THMDt2r: Thymidine Transport in via Proton Symport Reversible | H+ [extracellular] + Thymidine [extracellular] ⇌ H+ [cytoplasm] + Thymidine [cytoplasm] | several | - | Paeniclostridium_sordellii_UMC4404__.RAST.CDS.1733 or Paeniclostridium_sordellii_UMC4404__.RAST.CDS.1721 | -
THMabc: thiamine transport via ABC system | ATP [cytoplasm] + H2O [cytoplasm] + Thiamin [extracellular] → ADP [cytoplasm] + H+ [cytoplasm] + phosphate [cytoplasm] + Thiamin [cytoplasm] | several | - | - | -
THRt2r: L-threonine reversible transport via proton symport | H+ [extracellular] + L-threonine [extracellular] ⇌ H+ [cytoplasm] + L-threonine [cytoplasm] | several | - | - | -
TREpts: trehalose transport via PEP:Pyr PTS | Phosphoenolpyruvate [cytoplasm] + Trehalose [extracellular] → Pyruvate [cytoplasm] + alpha,alpha-Trehalose 6-phosphate [cytoplasm] | several | 2.7.1.69 | unknown gene and Paeniclostridium_sordellii_UMC4404__.RAST.CDS.2219 and unknown genes | -
TRPt2r: L-tryptophan reversible transport via proton symport | H+ [extracellular] + L-tryptophan [extracellular] ⇌ H+ [cytoplasm] + L-tryptophan [cytoplasm] | several | - | Paeniclostridium_sordellii_UMC4404__.RAST.CDS.858 | -
TYRt2r: L-tyrosine reversible transport via proton symport | H+ [extracellular] + L-tyrosine [extracellular] ⇌ H+ [cytoplasm] + L-tyrosine [cytoplasm] | several | - | - | -
URAt2: uracil transport in via proton symport | H+ [extracellular] + uracil [extracellular] → H+ [cytoplasm] + uracil [cytoplasm] | several | - | Paeniclostridium_sordellii_UMC4404__.RAST.CDS.2299 | -
UREAt: Urea Transport via Facilitate Diffusion | Urea [extracellular] ⇌ Urea [cytoplasm] | several | - | Paeniclostridium_sordellii_UMC4404__.RAST.CDS.1447 | -
URIt2r: Uridine Transport in via Proton Symport Reversible | H+ [extracellular] + Uridine [extracellular] ⇌ H+ [cytoplasm] + Uridine [cytoplasm] | several | - | Paeniclostridium_sordellii_UMC4404__.RAST.CDS.1721 or Paeniclostridium_sordellii_UMC4404__.RAST.CDS.1733 | -
VALt2r: L-valine reversible transport via proton symport | H+ [extracellular] + L-valine [extracellular] ⇌ H+ [cytoplasm] + L-valine [cytoplasm] | several | - | Paeniclostridium_sordellii_UMC4404__.RAST.CDS.2479 or Paeniclostridium_sordellii_UMC4404__.RAST.CDS.2402 or Paeniclostridium_sordellii_UMC4404__.RAST.CDS.587 | -
ZNabc: zinc transport via ABC system | ATP [cytoplasm] + H2O [cytoplasm] + Zinc [extracellular] → ADP [cytoplasm] + H+ [cytoplasm] + phosphate [cytoplasm] + Zinc [cytoplasm] | several | 3.6.3.5 | Paeniclostridium_sordellii_UMC4404__.RAST.CDS.2771 and Paeniclostridium_sordellii_UMC4404__.RAST.CDS.2769 and Paeniclostridium_sordellii_UMC4404__.RAST.CDS.2770 | -
r1144: Major Facilitator (Mfs) Tcdb:2.A.18.6.3 | L-glutamate [extracellular] + Sodium [extracellular] → L-glutamate [cytoplasm] + Sodium [cytoplasm] | several | - | Paeniclostridium_sordellii_UMC4404__.RAST.CDS.1757 or Paeniclostridium_sordellii_UMC4404__.RAST.CDS.1364 or Paeniclostridium_sordellii_UMC4404__.RAST.CDS.1778 or Paeniclostridium_sordellii_UMC4404__.RAST.CDS.574 or Paeniclostridium_sordellii_UMC4404__.RAST.CDS.227 or Paeniclostridium_sordellii_UMC4404__.RAST.CDS.1956 | -
r2137: Major Facilitator(MFS) TCDB:2.A.1.14.6 | Chloride [extracellular] ⇌ Chloride [cytoplasm] | several | - | Paeniclostridium_sordellii_UMC4404__.RAST.CDS.447 or Paeniclostridium_sordellii_UMC4404__.RAST.CDS.1206 | -
Cuabc: Copper transport via ABC system | ATP [cytoplasm] + Cu2+ [extracellular] + H2O [cytoplasm] → ADP [cytoplasm] + Cu2+ [cytoplasm] + H+ [cytoplasm] + phosphate [cytoplasm] | several | 3.6.3.4 | Paeniclostridium_sordellii_UMC4404__.RAST.CDS.3278 or Paeniclostridium_sordellii_UMC4404__.RAST.CDS.1460 or Paeniclostridium_sordellii_UMC4404__.RAST.CDS.2466 or Paeniclostridium_sordellii_UMC4404__.RAST.CDS.3357 or Paeniclostridium_sordellii_UMC4404__.RAST.CDS.3187 | -
Cut1: Copper export via ATPase | ATP [cytoplasm] + Cu2+ [cytoplasm] + H2O [cytoplasm] → ADP [cytoplasm] + Cu2+ [extracellular] + H+ [cytoplasm] + phosphate [cytoplasm] | several | 3.6.3, 3.6.3.4 | Paeniclostridium_sordellii_UMC4404__.RAST.CDS.3357 or Paeniclostridium_sordellii_UMC4404__.RAST.CDS.3278 or Paeniclostridium_sordellii_UMC4404__.RAST.CDS.2466 or Paeniclostridium_sordellii_UMC4404__.RAST.CDS.1460 or Paeniclostridium_sordellii_UMC4404__.RAST.CDS.3187 | -
HKt: H+/K+ Gastric/Non-Gastric P-ATPase And ABC ATPase | ATP [cytoplasm] + H2O [cytoplasm] + potassium [extracellular] → ADP [cytoplasm] + H+ [extracellular] + potassium [cytoplasm] + phosphate [cytoplasm] | several | 3.6.3.10, 3.6.3.12 | Paeniclostridium_sordellii_UMC4404__.RAST.CDS.613 or Paeniclostridium_sordellii_UMC4404__.RAST.CDS.612 or Paeniclostridium_sordellii_UMC4404__.RAST.CDS.614 | -
Kt1r: potassium transport via uniport reversible (facilitated diffusion) | potassium [extracellular] ⇌ potassium [cytoplasm] | several | - | - | -
Kt3: potassium proton antiporter irreversible | H+ [extracellular] + potassium [cytoplasm] → H+ [cytoplasm] + potassium [extracellular] | several | - | Paeniclostridium_sordellii_UMC4404__.RAST.CDS.3005 or Paeniclostridium_sordellii_UMC4404__.RAST.CDS.3004 | -
MG2abc: magnesium transport via ABC system | ATP [cytoplasm] + H2O [cytoplasm] + magnesium [extracellular] → ADP [cytoplasm] + H+ [cytoplasm] + magnesium [cytoplasm] + phosphate [cytoplasm] | several | 3.6.3.2 | - | -
MGt5: magnesium transport in/out via permease (no H+) | magnesium [cytoplasm] ⇌ magnesium [extracellular] | several | - | Paeniclostridium_sordellii_UMC4404__.RAST.CDS.1499 | -
RIBABCte: D-ribose transport out via ABC system | ATP [cytoplasm] + H2O [cytoplasm] + D-ribose [cytoplasm] → ADP [cytoplasm] + H+ [cytoplasm] + phosphate [cytoplasm] + D-ribose [extracellular] | several | - | (Paeniclostridium_sordellii_UMC4404__.RAST.CDS.1616 or Paeniclostridium_sordellii_UMC4404__.RAST.CDS.1321) and (Paeniclostridium_sordellii_UMC4404__.RAST.CDS.1382 or Paeniclostridium_sordellii_UMC4404__.RAST.CDS.1615) and (Paeniclostridium_sordellii_UMC4404__.RAST.CDS.1614 or Paeniclostridium_sordellii_UMC4404__.RAST.CDS.1383) and Paeniclostridium_sordellii_UMC4404__.RAST.CDS.1613 | -
RIBabc: D-ribose transport via ABC system | ATP [cytoplasm] + H2O [cytoplasm] + D-ribose [extracellular] → ADP [cytoplasm] + H+ [cytoplasm] + phosphate [cytoplasm] + D-ribose [cytoplasm] | several | 3.6.3.17 | (Paeniclostridium_sordellii_UMC4404__.RAST.CDS.1321 or Paeniclostridium_sordellii_UMC4404__.RAST.CDS.1616) and Paeniclostridium_sordellii_UMC4404__.RAST.CDS.1613 and (Paeniclostridium_sordellii_UMC4404__.RAST.CDS.1382 or Paeniclostridium_sordellii_UMC4404__.RAST.CDS.1615) and (Paeniclostridium_sordellii_UMC4404__.RAST.CDS.1614 or Paeniclostridium_sordellii_UMC4404__.RAST.CDS.1383) | -